Glutathione metabolism in unclassified Christensenellaceae-Catabacteriaceae (metagenomic species pangenome msp_0979)
Subsystem of Gut microbiome atlas model msp_0979, a genome-scale metabolic model of unclassified Christensenellaceae-Catabacteriaceae (metagenomic species pangenome msp_0979). It holds 3 reactions.
The model file names no subsystems; reactions are grouped by the subsystem or pathway that their identifiers have in BiGG, VMH, KEGG or MetaCyc, so a group may be only a fragment of its pathway.

1. glutathione hydralase (periplasmic), EC 2.3.2.2, 3.4.11.4
   H2O + GSH <=> L-Glutamate + Cys-Gly  (cytosol)

2. membrane alanyl aminopeptidase, EC 3.4.11.2, 3.4.11.1, 3.4.11.23, 3.4.13.3
   H2O + Cys-Gly <=> Glycine + L-Cysteine  (cytosol)

3. (5-Glutamyl)-peptide:amino-acid 5-glutamyltransferase, EC 2.3.2.2
   GSH + L-Amino acid <=> Cys-Gly + (5-L-Glutamyl)-L-amino acid  (cytosol)